Nicotinate and nicotinamide metabolism - Tribolium castaneum (red flour beetle)
KEGG pathway tca00760
Organism: Tribolium castaneum (red flour beetle) (Eukaryotes > Animals > Insects > Coleoptera)
Projected from a reference pathway through KEGG orthologs, so not all of it need apply to this organism.
Class: Metabolism > Metabolism of cofactors and vitamins

Reactions
  Nicotinate D-ribonucleotide <=> Deamino-NAD+. ATP + Nicotinate D-ribonucleotide <=> Diphosphate + Deamino-NAD+ (R03005, EC 2.7.7.1, 2.7.7.18). Catalysed by nicotinamide mononucleotide adenylyltransferase: Nmnat (662389).
  Deamino-NAD+ => NAD+. ATP + Deamino-NAD+ + L-Glutamine + H2O <=> AMP + Diphosphate + NAD+ + L-Glutamate (R00257, EC 6.3.5.1). Catalysed by NAD+ synthase (glutamine-hydrolysing): Nadsyn (663765).
  Nicotinate D-ribonucleotide <=> Nicotinate. Nicotinate D-ribonucleotide + Diphosphate + ADP + Orthophosphate <=> Nicotinate + 5-Phospho-alpha-D-ribose 1-diphosphate + ATP + H2O + H+ (R01724, EC 6.3.4.21). Catalysed by nicotinate phosphoribosyltransferase: Naprt (657856), 661192.
  Nicotinate D-ribonucleotide => Nicotinate D-ribonucleoside. Nicotinate D-ribonucleotide + H2O <=> Nicotinate D-ribonucleoside + Orthophosphate (R03346, EC 3.1.3.5). Catalysed by 5'-nucleotidase: Nt5b (655977), 662853; 5'-nucleotidase: 663694.
  Nicotinate D-ribonucleoside <=> Nicotinate. Nicotinate D-ribonucleoside + Orthophosphate <=> Nicotinate + alpha-D-Ribose 1-phosphate + H+ (R02295, EC 2.4.2.1). Catalysed by purine-nucleoside phosphorylase: 655432, 659463.
  Nicotinate D-ribonucleoside => Nicotinate D-ribonucleotide. Nicotinate D-ribonucleotide + ADP <=> Nicotinate D-ribonucleoside + ATP (R03347, EC 2.7.1.173). Catalysed by nicotinamide/nicotinate riboside kinase: 659283.
  NAD+ => Nicotinamide. NAD+ + H2O <=> Nicotinamide + ADP-ribose (R00102, EC 3.2.2.6). Catalysed by NAD(+) hydrolase SARM1: Sarm (659811).
  Nicotinamide D-ribonucleotide <=> NAD+. ATP + Nicotinamide D-ribonucleotide <=> Diphosphate + NAD+ (R00137, EC 2.7.7.1, 2.7.7.18). Catalysed by nicotinamide mononucleotide adenylyltransferase: Nmnat.
  NAD+ => NADP+. ATP + NAD+ <=> ADP + NADP+ (R00104, EC 2.7.1.23). Catalysed by NAD+ kinase: 663340, Nadk2 (663156).
  NAD+ => Nicotinamide. NAD+ + Histone N6-acetyl-L-lysine + H2O <=> Nicotinamide + Histone-L-lysine + O-Acetyl-ADP-ribose + H+ (R10633, EC 2.3.1.286). Catalysed by NAD-dependent protein deacetylase sirtuin 1: Sirt1 (655430); NAD-dependent protein deacetylase sirtuin 2: Sirt2 (657506); NAD-dependent protein deacetylase/lipoamidase sirtuin 4: Sirt4 (661728); NAD-dependent protein deacetylase sirtuin 5: 661574; NAD-dependent protein deacetylase sirtuin 6: Sirt6 (661871); NAD-dependent protein deacetylase sirtuin 7: Sirt7 (658898).
  NAD+ => Nicotinamide. NAD+ + Protein N6-acetyl-L-lysine + H2O <=> Nicotinamide + Protein lysine + O-Acetyl-ADP-ribose + H+ (R10634, EC 2.3.1.286). Catalysed by NAD-dependent protein deacetylase sirtuin 1: Sirt1; NAD-dependent protein deacetylase sirtuin 2: Sirt2; NAD-dependent protein deacetylase/lipoamidase sirtuin 4: Sirt4; NAD-dependent protein deacetylase sirtuin 5: 661574; NAD-dependent protein deacetylase sirtuin 6: Sirt6; NAD-dependent protein deacetylase sirtuin 7: Sirt7.
  NAD+ <=> NADP+. NADPH + NAD+ + H+ <=> NADP+ + NADH + H+ (R13176, EC 7.1.1.1). Catalysed by proton-translocating NAD(P)+ transhydrogenase: 658942.
  Nicotinamide D-ribonucleotide => Nicotinamide-beta-riboside. Nicotinamide D-ribonucleotide + H2O <=> Nicotinamide-beta-riboside + Orthophosphate (R02323, EC 3.1.3.5). Catalysed by 5'-nucleotidase: Nt5b, 662853; 5'-nucleotidase: 663694.
  Nicotinamide-beta-riboside <=> Nicotinamide. Nicotinamide-beta-riboside + Orthophosphate <=> Nicotinamide + alpha-D-Ribose 1-phosphate (R02294, EC 2.4.2.1). Catalysed by purine-nucleoside phosphorylase: 655432, 659463.
  Nicotinamide-beta-riboside => Nicotinamide D-ribonucleotide. ATP + Nicotinamide-beta-riboside <=> ADP + Nicotinamide D-ribonucleotide (R02324, EC 2.7.1.22). Catalysed by nicotinamide/nicotinate riboside kinase: 659283.
